LPS core biosynthesis in Acetomicrobium mobile DSM 13181

Class: Bacterial outer membrane biogenesis. Proteins placed by automatic annotation (unreviewed entries).

Member: lipid IVA 3-deoxy-D-manno-octulosonic acid transferase (EC 2.4.99.12). Genes: Anamo_0326 (I4BUM6)
  lipid IVA (E. coli) + CMP-3-deoxy-beta-D-manno-octulosonate = alpha-Kdo-(2->6)-lipid IVA (E. coli) + CMP + H(+) [RHEA:28066]
